tetrapyrrole biosynthesis II (from glycine) in Chlorella ohadii
Subsystem of Chlorella Ohadii GEM (fayazsoleymani/c_ohadii_GEM), a genome-scale metabolic model of Chlorella ohadii. It holds 3 reactions and 4 genes.

- preuroporphyrinogen → H2O + uroporphyrinogen-III in the chloroplast. uroporphyrinogen III cosynthetase;uroporphyrinogen-III synthase;uroporphyrinogen III synthase (EC 4.2.1.75), encoded by KAI7846011.1.
- 4 porphobilinogen + H2O → 4 ammonium + preuroporphyrinogen in the mitochondrion. hydroxymethylbilane synthase;porphobilinogen deaminase (EC 2.5.1.61), encoded by KAI7844903.1 or KAI7844904.1.
- 2 5-aminolevulinate → H+ + 2 H2O + porphobilinogen in the thylakoidPlastid. porphobilinogen synthase (EC 4.2.1.24), encoded by KAI7836625.1.

Genes: KAI7846011.1, KAI7844903.1, KAI7844904.1, KAI7836625.1